External stimuli response > light > red/far red light > substrate adaptor module of CUL4-DDB1 ubiquitin ligase complex
Lotus japonicus, MapMan bin assignment (MapMan store resource 543)

Identifier: 26.1.1.4
Parent bin: External stimuli response > light > red/far red light
Child terms with annotated genes: External stimuli response > light > red/far red light > substrate adaptor module of CUL4-DDB1 ubiquitin ligase complex > component COP1 (1); External stimuli response > light > red/far red light > substrate adaptor module of CUL4-DDB1 ubiquitin ligase complex > regulator component SPA (3)

External stimuli response > light > red/far red light > substrate adaptor module of CUL4-DDB1 ubiquitin ligase complex > component COP1 (1):
lotjagi1g1v0067500

External stimuli response > light > red/far red light > substrate adaptor module of CUL4-DDB1 ubiquitin ligase complex > regulator component SPA (3):
lotjagi3g1v0153000, lotjagi3g1v0392500, lotjagi2g1v0440100
